A KEGG organism pathway
Organism: Caballeronia insecticola (Prokaryotes > Bacteria > Betaproteobacteria > Caballeronia)
Derived from the reference map by orthology, which does not show that the pathway is active here.

[Genes]
* BRPE64_ACDS23910: RNA pyrophosphohydrolase [K08311; EC 3.6.1.-]
* rne (BRPE64_ACDS19910): ribonuclease E [K08300; EC 3.1.26.12]
* eno (BRPE64_ACDS18170): enolase [K01689; EC 4.2.1.11]
* pnp (BRPE64_ACDS17560): polyribonucleotide nucleotidyltransferase [K00962; EC 2.7.7.8]
* BRPE64_ACDS04380: DEAD/DEAH box helicase domain protein [K11927; EC 5.6.2.7]
* BRPE64_ACDS09210: DEAD/DEAH box helicase domain protein [K11927; EC 5.6.2.7]
* rhlE (BRPE64_CCDS04340): DEAD/DEAH box helicase domain protein [K11927; EC 5.6.2.7]
* rnr (BRPE64_ACDS16500): ribonuclease R [K12573; EC 3.1.13.1]
* recQ (BRPE64_ACDS25920): ATP-dependent DNA helicase RecQ [K03654; EC 5.6.2.4]
* rho (BRPE64_ACDS16100): transcription termination factor Rho [K03628]
* dnaK (BRPE64_ACDS04050): chaperone protein DnaK [K04043]
* BRPE64_ACDS22160: 60 kDa chaperonin [K04077; EC 5.6.1.7]
* hfq (BRPE64_ACDS15830): protein hfq [K03666]
* BRPE64_CCDS05230: protein hfq [K03666]
* ppk (BRPE64_ACDS19220): polyphosphate kinase [K00937; EC 2.7.4.1]
* BRPE64_BCDS09300: putative uncharacterized protein [K22468; EC 2.7.4.34]
* BRPE64_DCDS09900: putative uncharacterized protein [K22468; EC 2.7.4.34]
* pcnB (BRPE64_ACDS04470): poly(A) polymerase [K00970; EC 2.7.7.19]

The pathway described above: RNA degradation - Caballeronia insecticola
KEGG pathway buo03018
Class: Genetic Information Processing > Folding, sorting and degradation

The correct processing, quality control and turnover of cellular RNA molecules are critical to many aspects in the expression of genetic information. In eukaryotes, two major pathways of mRNA decay exist and both pathways are initiated by poly(A) shortening of the mRNA. In the 5' to 3' pathway, this is followed by decapping which then permits the 5' to 3' exonucleolytic degradation of transcripts. In the 3' to 5' pathway, the exosome, a large multisubunit complex, plays a key role. The exosome exists in archaeal cells, too. In bacteria, endoribonuclease E, a key enzyme involved in RNA decay and processing, organizes a protein complex called degradosome. RNase E or R interacts with the phosphate-dependent exoribonuclease polynucleotide phosphorylase, DEAD-box helicases, and additional factors in the RNA-degrading complex.
